Glutathione biosynthesis in Hydrococcus rivularis NIES-593

Class: Sulfur metabolism. Proteins placed by automatic annotation (unreviewed entries).

Sub-pathway: glutathione from L-cysteine and L-glutamate
Step 2 of 2: glutathione synthase (EC 6.3.2.3). Genes: gshB (NIES593_16545, A0A1U7HCB8)
  gamma-L-glutamyl-L-cysteine + glycine + ATP = glutathione + ADP + phosphate + H(+) [RHEA:13557]
